EMBL GEMs Pontibaca methylaminivorans DSM 21219: Methionine Metabolism
Organism: Pontibaca methylaminivorans DSM 21219
15 reactions and 10 genes.
The model file names no subsystems; reactions are grouped by the subsystem or pathway that their identifiers have in BiGG, VMH, KEGG or MetaCyc, so a group may be only a fragment of its pathway.

1. Adenosylhomocysteinase (AHCi), EC 3.3.1.1
   S-Adenosyl-L-homocysteine + H2O <=> Adenosine + L-Homocysteine  (cytosol)
   Genes: WP_076650102.1

2. Methionine synthase (METS), EC 2.1.1.13
   5-Methyltetrahydrofolate + L-Homocysteine => H+ + L-Methionine + 5,6,7,8-Tetrahydrofolate  (cytosol)
   Genes: WP_076647877.1 or WP_076648897.1

3. Methionine adenosyltransferase (METAT), EC 2.5.1.6
   ATP + H2O + L-Methionine => S-Adenosyl-L-methionine + Phosphate + Diphosphate  (cytosol)
   Genes: WP_076649734.1

4. Methionine g lyase (METGL), EC 4.4.1.11
   H2O + L-Methionine => 2-Oxobutanoate + Ammonium + Methanethiol  (cytosol)
   Genes: WP_076649587.1

5. Methionine oxidation (spontaneous) (METOX1s)
   Hydrogen peroxide + L-Methionine => H2O + L-Methionine Sulfoxide  (cytosol)
   Genes: none (spontaneous)

6. L-methionine-S-oxide reductase (METSOXR1), EC 1.8.4.14
   L-Methionine Sulfoxide + Reduced thioredoxin => H2O + L-Methionine + Oxidized thioredoxin  (cytosol)
   Genes: WP_076649721.1 or WP_076649722.1

7. Methionine oxidation 2 (spontaneous) (METOX2s)
   Hydrogen peroxide + L-Methionine => H2O + L-methionine-R-sulfoxide  (cytosol)
   Genes: none (spontaneous)

8. L-methionine-R-sulfoxide reductase (METSOXR2), EC 1.8.4.14
   L-methionine-R-sulfoxide + Reduced thioredoxin => H2O + L-Methionine + Oxidized thioredoxin  (cytosol)
   Genes: WP_076649721.1

9. METS (METS_1), EC 2.1.1.13
   5-Methyltetrahydrofolate + L-Homocysteine => L-Methionine + 5,6,7,8-Tetrahydrofolate  (cytosol)
   Genes: WP_076648897.1

10. Homoserine O trans acetylase (HSERTA), EC 2.3.1.31
   Acetyl-CoA + L-Homoserine <=> CoA + O Acetyl L homoserine  (cytosol)
   Genes: WP_076646328.1 or WP_076646807.1

11. O acetylhomoserine  thiol  lyase (AHSERL2), EC 2.5.1.49
   Hydrogen sulfide + O Acetyl L homoserine => Acetate + H+ + L-Homocysteine  (cytosol)
   Genes: WP_076646328.1

12. Homoserine O-succinyltransferase (HSST), EC 2.3.1.46
   L-Homoserine + Succinyl-CoA => CoA + O-Succinyl-L-homoserine  (cytosol)
   Genes: WP_076646807.1

13. O-succinylhomoserine lyase (L-cysteine) (SHSL1), EC 2.5.1.48
   L-Cysteine + O-Succinyl-L-homoserine => L-Cystathionine + H+ + Succinate  (cytosol)
   Genes: WP_076646328.1

14. Cystathionine b-lyase (CYSTL), EC 4.4.1.8
   L-Cystathionine + H2O => L-Homocysteine + Ammonium + Pyruvate  (cytosol)
   Genes: WP_076646328.1 or WP_076648080.1

15. O-succinylhomoserine lyase (H2S) (SHSL2r), EC 2.5.1.48
   Hydrogen sulfide + O-Succinyl-L-homoserine => H+ + L-Homocysteine + Succinate  (cytosol)
   Genes: WP_076646328.1